# Mannose type O-glycan biosynthesis - Rothia dentocariosa
KEGG pathway rdn00515
Organism: Rothia dentocariosa (Prokaryotes > Bacteria > Actinomycetota > Rothia)
Derived from the reference map by orthology, which does not show that the pathway is active here.
Class: Metabolism > Glycan biosynthesis and metabolism

Reactions
- Dolichyl phosphate D-mannose + [Protein]-L-serine => (Man)1 (Ser/Thr)1. Dolichyl phosphate D-mannose + [Protein]-L-serine <=> Dolichyl phosphate + G13027 (R07620, EC 2.4.1.109). Catalysed by dolichyl-phosphate-mannose-protein mannosyltransferase: HMPREF0733_11402.
